A KEGG organism pathway
Organism: Oxynema aestuarii (Prokaryotes > Bacteria > Cyanobacteriota > Oxynema)
Derived from the reference map by orthology, which does not show that the pathway is active here.

## Reactions
Ubiquinone + NADH + H+ => Ubiquinol + NAD+. Ubiquinone + NADH + H+ + 4 H+ <=> Ubiquinol + NAD+ + 4 H+ (R11945, EC 7.1.1.2). Catalysed by NAD(P)H-quinone oxidoreductase subunit 1: nuoH (HCG48_16605); NAD(P)H-quinone oxidoreductase subunit 2: HCG48_25255; NAD(P)H-quinone oxidoreductase subunit 3: ndhC (HCG48_24180).

This pathway is Oxidative phosphorylation - Oxynema aestuarii.
KEGG pathway oxy00190
Class: Metabolism > Energy metabolism

## Modules complete in this genome
NAD(P)H:quinone oxidoreductase, chloroplasts and cyanobacteria (M00145)
Cytochrome c oxidase, prokaryotes (M00155)
F-type ATPase, prokaryotes and chloroplasts (M00157)
